Flagellar assembly - Leuconostoc koreense
KEGG pathway lkn02040
Organism: Leuconostoc koreense (Prokaryotes > Bacteria > Bacilli > Leuconostoc)
Projected from a reference pathway through KEGG orthologs, so not all of it need apply to this organism.
Only part of this genome's gene assignments is listed here.
Class: Cellular Processes > Cell motility

## Genes
rpoD (FGL74_01250): RNA polymerase primary sigma factor [K03086]
